alpha-Linolenic acid metabolism - Pseudomonas mosselii
KEGG pathway pmol00592
Organism: Pseudomonas mosselii (Prokaryotes > Bacteria > other Gammaproteobacteria > Pseudomonas)
Derived from the reference map by orthology, which does not show that the pathway is active here.
Only part of this genome's gene assignments is listed here.
Class: Metabolism > Lipid metabolism

## Reactions
- 3-Oxo-OPC8-CoA => OPC6-CoA. OPC6-CoA + Acetyl-CoA <=> CoA + 3-Oxo-OPC8-CoA (R07891, EC 2.3.1.16). Catalysed by acetyl-CoA acyltransferase: fadA (CLJ08_21645).
- 3-Oxo-OPC6-CoA => OPC4-CoA. OPC4-CoA + Acetyl-CoA <=> CoA + 3-Oxo-OPC6-CoA (R07895, EC 2.3.1.16). Catalysed by acetyl-CoA acyltransferase: fadA.
- 3-Oxo-OPC4-CoA => (+)-7-Isojasmonic acid CoA. (+)-7-Isojasmonic acid CoA + Acetyl-CoA <=> CoA + 3-Oxo-OPC4-CoA (R07899, EC 2.3.1.16). Catalysed by acetyl-CoA acyltransferase: fadA.
